23S rRNA modification in Thermoflexus hugenholtzii

Genome GCF_018771565.1 (Chloroflexota); 3 of 12 orthologous groups present.

- RlmK, 23S rRNA G2069 N7-methylase RlmK or C1962 C5-methylase RlmI (COG1092; EC 2.1.1.264): KNN16_RS04925 (WP_303899468.1, 402 aa), KNN16_RS08670 (WP_299288950.1, 392 aa)
  guanosine(2069) in 23S rRNA + S-adenosyl-L-methionine = N(2)-methylguanosine(2069) in 23S rRNA + S-adenosyl-L-homocysteine + H(+)
- RlmN, 23S rRNA A2503 and tRNA A37 adenine C2-methylase RlmN (COG0820; EC 2.1.1.192): KNN16_RS13220 (WP_299282672.1, 359 aa)
  (1) adenosine(2503) in 23S rRNA + 2 reduced [2Fe-2S]-[ferredoxin] + 2 S-adenosyl-L-methionine = 2-methyladenosine(2503) in 23S rRNA + 5'-deoxyadenosine + L-methionine + 2 oxidized [2Fe-2S]-[ferredoxin] + S-adenosyl-L-homocysteine. (2) adenosine(37) in tRNA + 2 reduced [2Fe-2S]-[ferredoxin] + 2 S-adenosyl-L-methionine = 2-methyladenosine(37) in tRNA + 5'-deoxyadenosine + L-methionine + 2 oxidized [2Fe-2S]-[ferredoxin] + S-adenosyl-L-homocysteine
- RluA, 23S rRNA- or tRNA-specific pseudouridine synthase RluA (COG0564; EC 5.4.99.28;EC 5.4.99.29): KNN16_RS05235 (WP_303899601.1, 328 aa)
  uridine(32) in tRNA = pseudouridine(32) in tRNA; uridine(746) in 23S rRNA = pseudouridine(746) in 23S rRNA
Not found in this genome: RlmE (COG0293), RlmF (COG3129), RlmH (COG1576), RlmJ (COG2961), RlmL (COG0116), RlmM (COG2933), RlhA (COG0826), MrnC (COG1939), YhaM (COG3481)
